# Enzyme classification > EC_6 ligases > EC_6.5 ligase forming phosphoric ester bond

Organism: Coffea canephora
Source: MapMan bin assignment (PLAZA 5.0)

Genes assigned to this bin (1):
- Cc01_g04650

Identifier: 50.6.5
Parent bin: Enzyme classification > EC_6 ligases
